Organism: Nitrospira defluvii. Proteins placed by automatic annotation (unreviewed entries).

Sub-pathway: 5-phospho-alpha-D-ribose 1-diphosphate from D-ribose 5-phosphate (route I)
Step 1 of 1: ribose-phosphate diphosphokinase (EC 2.7.6.1). Genes: prsA (NIDE0781, D8PBD9)
  D-ribose 5-phosphate + ATP = 5-phospho-alpha-D-ribose 1-diphosphate + AMP + H(+) [RHEA:15609]

Pathway: 5-phospho-alpha-D-ribose 1-diphosphate biosynthesis (metabolic intermediate biosynthesis) in Nitrospira defluvii.
